MapMan bin: Cell cycle organisation > mitosis and meiosis > metaphase to anaphase transition > Anaphase-Promoting Complex/Cyclosome (APC/C)-dependent ubiquitination > APC/C E3 ubiquitin protein ligase complex > platform subcomplex > component APC5
Species: Erigeron canadensis
Database: MapMan bin assignment (PLAZA 5.0)
Identifier: 13.3.3.1.1.1.3
Parent bin: Cell cycle organisation > mitosis and meiosis > metaphase to anaphase transition > Anaphase-Promoting Complex/Cyclosome (APC/C)-dependent ubiquitination > APC/C E3 ubiquitin protein ligase complex > platform subcomplex

Genes assigned to this bin (1):
- ECA247G1853
